One subsystem of AGORA2 Holdemania massiliensis AP2, a genome-scale metabolic model of Holdemania massiliensis AP2, version 2.01: 7 reactions and 5 genes.
Reactions are grouped by the subsystem they have in other AGORA2 strains.

- D-Erythrose 4-phosphate + H2O + NAD+ <-> 4-Phospho-D-erythronate + 2 H+ + NADH in the cytoplasm. Erythrose 4-phosphate dehydrogenase (EC 1.2.1.72), encoded by BN162_RS12240.
- Glyceraldehyde 3-phosphate + L-glutamine + D-ribulose 5-phosphate(2-) -> L-glutamate + 3 H2O + H+ + phosphate + Pyridoxal 5-phosphate in the cytoplasm. Pyridoxine biosynthesis glutamine amidotransferase (EC 2.4.2.-), no gene assigned.
- L-glutamate + 2-Oxo-3-hydroxy-4-phosphobutanoate <-> 2-Oxoglutarate + O-Phospho-4-hydroxy-L-threonine in the cytoplasm. O-Phospho-4-hydroxy-L-threonine:2-oxoglutarate aminotransferase (EC 2.6.1.52), encoded by BN162_RS07995.
- H2O + O-Phospho-4-hydroxy-L-threonine -> 4-Hydroxy-L-threonine + phosphate in the cytoplasm. 4-Hydroxy-L-threonine synthase (EC 4.2.3.1), encoded by BN162_RS00155.
- ATP + Pyridoxamine -> ADP + H+ + Pyridoxamine 5-phosphate in the cytoplasm. Pyridoxamine Kinase (EC 2.7.1.35), encoded by BN162_RS01890 or BN162_RS02860.
- ATP + Pyridoxal -> ADP + H+ + Pyridoxal 5-phosphate in the cytoplasm. Pyridoxal Kinase (EC 2.7.1.35), encoded by BN162_RS01890 or BN162_RS02860.
- ATP + Pyridoxine -> ADP + H+ + Pyridoxine 5-phosphate in the cytoplasm. Pyridoxine Kinase (EC 2.7.1.35), encoded by BN162_RS01890 or BN162_RS02860.

Subsystem: Vitamin B6 metabolism